Organism: Ananas comosus
Source: MapMan bin assignment (PLAZA 5.0)

C-24 methyltransferase (2):
LOC109708252, LOC109707988

Obtusifoliol 14-alpha demethylase (1):
- LOC109722883 (obtusifoliol 14-alpha demethylase)

Delta14 reductase (1):
- Aco023635

Delta8-delta7 isomerase (2):
- Aco030372
- Aco019063

C-5 desaturase (1):
Aco027771

Delta7 reductase (1):
LOC109704503

Cyclopropylsterol isomerase (2):
- Aco003709
- LOC109723586 (cycloeucalenol cycloisomerase-like)

C-22 desaturase (1):
Aco010658

MapMan bin: Lipid metabolism > phytosterol biosynthesis > plant sterol pathway
Identifier: 5.5.1
Parent bin: Lipid metabolism > phytosterol biosynthesis
Child terms with annotated genes: Lipid metabolism > phytosterol biosynthesis > plant sterol pathway > sterol C-24 methyltransferase (2); Lipid metabolism > phytosterol biosynthesis > plant sterol pathway > obtusifoliol 14-alpha demethylase (1); Lipid metabolism > phytosterol biosynthesis > plant sterol pathway > sterol delta14 reductase (1); Lipid metabolism > phytosterol biosynthesis > plant sterol pathway > sterol delta8-delta7 isomerase (2); Lipid metabolism > phytosterol biosynthesis > plant sterol pathway > delta7-sterol C-5 desaturase (1); Lipid metabolism > phytosterol biosynthesis > plant sterol pathway > sterol delta7 reductase (1); Lipid metabolism > phytosterol biosynthesis > plant sterol pathway > cyclopropylsterol isomerase (CPI) (2); Lipid metabolism > phytosterol biosynthesis > plant sterol pathway > sterol C-22 desaturase (1)
